Pyrimidine salvage in Proteus mirabilis HI4320

Genome GCF_000069965.1 (Gammaproteobacteria); 9 of 11 orthologous groups present.

- Cdd, Cytidine deaminase (COG0295; EC 3.5.4.5): PMI_RS03170 (WP_004247586.1, 294 aa)
- SsnA, Cytosine deaminase (COG0402; EC 3.5.4.1): PMI_RS06080 (WP_004251191.1, 466 aa), PMI_RS07050 (WP_012368001.1, 425 aa)
- Upp, Uracil phosphoribosyltransferase (COG0035; EC 2.4.2.9): PMI_RS07670 (WP_004248287.1, 208 aa)
- Udk, Uridine kinase (COG0572; EC 2.7.1.48): PMI_RS03195 (WP_004247591.1, 213 aa), PMI_RS04770 (WP_004251489.1, 180 aa)
- DeoA, Thymidine phosphorylase (COG0213; EC 2.4.2.4): PMI_RS11950 (WP_004245639.1, 440 aa)
- NrdB, Ribonucleotide reductase beta subunit (COG0208; EC 1.17.4.1): PMI_RS02035 (WP_012367584.1, 322 aa), PMI_RS08515 (WP_004248376.1, 376 aa)
- NrdA, Ribonucleotide reductase alpha subunit (COG0209; EC 1.17.4.1): PMI_RS02040 (WP_004252248.1, 708 aa), PMI_RS08510 (WP_004243653.1, 763 aa)
- Tdk, Thymidine kinase (COG1435; EC 2.7.1.21): PMI_RS07200 (WP_004243248.1, 198 aa)
- Udp, Uridine phosphorylase (COG2820; EC 2.4.2.3): PMI_RS17555 (WP_004246127.1, 252 aa)
Not found in this genome: PyrR (COG2065), URH1 (COG1957)
